Propanoate metabolism in Methanocaldococcus fervens AG86
Subsystem of KBase model GCF_000023985.1, a genome-scale metabolic model of Methanocaldococcus fervens AG86. It holds 3 reactions and 1 gene.
The model file names no subsystems; reactions are grouped by the subsystem or pathway that their identifiers have in BiGG, VMH, KEGG or MetaCyc, so a group may be only a fragment of its pathway.

1. ATP:propanoate adenylyltransferase (rxn00986_c0), EC 6.2.1.1, 6.2.1.17
   PPi + Propionyladenylate => ATP + Propionate  (cytosol)
   Genes: acs [MEFER_RS01550]

2. Propanoate:CoA ligase (ADP-forming) (rxn00669_c0), EC 6.2.1.13
   ATP + CoA + Propionate <=> ADP + Phosphate + Propionyl-CoA  (cytosol)
   Genes: acs [MEFER_RS01550]

3. Propionyladenylate:CoA propionyltransferase (rxn00675_c0), EC 6.2.1.1, 6.2.1.17
   CoA + Propionyladenylate => AMP + H+ + Propionyl-CoA  (cytosol)
   Genes: acs [MEFER_RS01550]